Pathway: Streptomycin biosynthesis - Pseudomonas fortuita
KEGG pathway pfou00521
Organism: Pseudomonas fortuita (Prokaryotes > Bacteria > other Gammaproteobacteria > Pseudomonas)
Derived from the reference map by orthology, which does not show that the pathway is active here.
Class: Metabolism > Biosynthesis of other secondary metabolites

Streptomycin is an aminocyclitol-aminoglycoside antibiotic produced by Streptomyces griseus. Streptomycin consists of aminocyclitol (streptidine), 6-deoxyhexose (streptose), and N-methyl-L-glucosamine moieties, which are formed by independent biosynthetic pathways. All of the moieties are derived from D-glucose. The streptidine moiety is synthesized via myo-inositol, which is then oxidized at C-1 and transaminated to give scyllo-inosamine. After phosphorylation, the compound is transamidinated by arginine. The same procedure is repeated at the C-3 position. The streptose moiety is made from D-glucose via a dTDP-glucose pathway. The exact biosynthetic route for the N-methyl-L-glucosamine moiety is unknown, though the biosynthetic gene cluster have been proposed.

dTDP-L-Rha biosynthesis, Glc-1P => dTDP-L-Rha (module M00793, complete in this genome):
1) D-Glucose 1-phosphate => dTDP-glucose. dTTP + D-Glucose 1-phosphate <=> Diphosphate + dTDP-glucose (R02328, EC 2.7.7.24). Catalysed by glucose-1-phosphate thymidylyltransferase: rfbA (OZ911_06530).
2) dTDP-glucose => dTDP-4-oxo-6-deoxy-D-glucose. dTDP-glucose <=> dTDP-4-oxo-6-deoxy-D-glucose + H2O (R06513, EC 4.2.1.46). Catalysed by dTDP-glucose 4,6-dehydratase: rfbB (OZ911_06540).
3) dTDP-4-oxo-6-deoxy-D-glucose <=> dTDP-4-dehydro-beta-L-rhamnose (R06514, EC 5.1.3.13). Catalysed by dTDP-4-dehydrorhamnose 3,5-epimerase: rfbC (OZ911_01415), rfbC (OZ911_06525).
4) dTDP-4-dehydro-beta-L-rhamnose => dTDP-L-rhamnose. dTDP-L-rhamnose + NADP+ <=> dTDP-4-dehydro-beta-L-rhamnose + NADPH + H+ (R02777, EC 1.1.1.133). Catalysed by dTDP-4-dehydrorhamnose reductase: OZ911_02730, rfbD (OZ911_06535).

Further reactions:
- D-Glucose 1-phosphate <=> D-Glucose 6-phosphate (R08639, EC 5.4.2.2). Catalysed by phosphoglucomutase: pgm (OZ911_16075); phosphomannomutase / phosphoglucomutase: OZ911_06475.
- 1D-myo-Inositol 3-phosphate => myo-Inositol. 1D-myo-Inositol 3-phosphate + H2O <=> myo-Inositol + Orthophosphate (R01187, EC 3.1.3.25). Catalysed by myo-inositol-1(or 4)-monophosphatase: suhB (OZ911_04305).
- D-Glucose => D-Glucose 6-phosphate. ATP + D-Glucose <=> ADP + D-Glucose 6-phosphate (R00299, EC 2.7.1.2). Catalysed by glucokinase: OZ911_04965.

Modules complete in this genome:
- dTDP-L-Rha biosynthesis, Glc-1P => dTDP-L-Rha (M00793)
